Organism: Oryza alta
Source: MapMan bin assignment (PLAZA 5.0)

Protein (3):
GWHGAZTO009235, GWHGAZTO045725, GWHGAZTO061548

Protein (1):
GWHGAZTO081557

Protein (8):
GWHGAZTO012794, GWHGAZTO015171, GWHGAZTO024625, GWHGAZTO031040, GWHGAZTO064820, GWHGAZTO067018, GWHGAZTO074735, GWHGAZTO080713

MapMan bin: Cytoskeleton organisation > microtubular network > microtubule dynamics > microtubule (MT) plus-end-tracking
Identifier: 20.1.5.1
Parent bin: Cytoskeleton organisation > microtubular network > microtubule dynamics
Child terms with annotated genes: Cytoskeleton organisation > microtubular network > microtubule dynamics > microtubule (MT) plus-end-tracking > MT plus-end-tracking protein (EB1) (3); Cytoskeleton organisation > microtubular network > microtubule dynamics > microtubule (MT) plus-end-tracking > MT plus-end-tracking protein (GPT) (1); Cytoskeleton organisation > microtubular network > microtubule dynamics > microtubule (MT) plus-end-tracking > MT plus-end-tracking protein (SPR1) (8)
